A KEGG organism pathway
Organism: Brenneria izadpanahii (Prokaryotes > Bacteria > Enterobacteria > Brenneria)
The steps and any description are KEGG's general ones. This genome's genes are matched to them by orthology.

Reactions:
  L-Leucine <=> 4-Methyl-2-oxopentanoate. L-Leucine + 2-Oxoglutarate <=> 4-Methyl-2-oxopentanoate + L-Glutamate (R01090, EC 2.6.1.42). Catalysed by branched-chain amino acid aminotransferase: HC231_01195.
  Enzyme N6-(dihydrolipoyl)lysine => Enzyme N6-(lipoyl)lysine. Enzyme N6-(dihydrolipoyl)lysine + NAD+ <=> Enzyme N6-(lipoyl)lysine + NADH + H+ (R07618, EC 1.8.1.4). Catalysed by dihydrolipoyl dehydrogenase: lpdA (HC231_03745).
  (S)-2-Methylbutanoyl-CoA => 2-Methylbut-2-enoyl-CoA. (S)-2-Methylbutanoyl-CoA + Acceptor <=> 2-Methylbut-2-enoyl-CoA + Reduced acceptor (R03172, EC 1.3.8.1). Catalysed by butyryl-CoA dehydrogenase: HC231_14545.
  2-Methylbut-2-enoyl-CoA => (2S,3S)-3-Hydroxy-2-methylbutanoyl-CoA. (2S,3S)-3-Hydroxy-2-methylbutanoyl-CoA <=> 2-Methylbut-2-enoyl-CoA + H2O (R04204, EC 4.2.1.17). Catalysed by 3-hydroxyacyl-CoA dehydrogenase / enoyl-CoA hydratase / 3-hydroxybutyryl-CoA epimerase: fadJ (HC231_06970).
  (2S,3S)-3-Hydroxy-2-methylbutanoyl-CoA <=> 2-Methylacetoacetyl-CoA. (2S,3S)-3-Hydroxy-2-methylbutanoyl-CoA + NAD+ <=> 2-Methylacetoacetyl-CoA + NADH + H+ (R04203, EC 1.1.1.35). Catalysed by 3-hydroxyacyl-CoA dehydrogenase / enoyl-CoA hydratase / 3-hydroxybutyryl-CoA epimerase: fadJ.
  2-Methylacetoacetyl-CoA => Propanoyl-CoA + Acetyl-CoA. Propanoyl-CoA + Acetyl-CoA <=> CoA + 2-Methylacetoacetyl-CoA (R00927, EC 2.3.1.16). Catalysed by acetyl-CoA acyltransferase: fadA (HC231_01105), fadI (HC231_06965).
  Acetyl-CoA <=> Acetoacetyl-CoA. 2 Acetyl-CoA <=> CoA + Acetoacetyl-CoA (R00238, EC 2.3.1.16, 2.3.1.9). Catalysed by acetyl-CoA C-acetyltransferase: HC231_14515, HC231_14805, HC231_14830; acetyl-CoA acyltransferase: fadA, fadI.
  2-Methylpropanoyl-CoA => 2-Methylprop-2-enoyl-CoA. 2-Methylpropanoyl-CoA + Acceptor <=> 2-Methylprop-2-enoyl-CoA + Reduced acceptor (R02661, EC 1.3.8.1). Catalysed by butyryl-CoA dehydrogenase: HC231_14545.
  2-Methylprop-2-enoyl-CoA => (S)-3-Hydroxyisobutyryl-CoA. 2-Methylprop-2-enoyl-CoA + H2O <=> (S)-3-Hydroxyisobutyryl-CoA (R04224, EC 4.2.1.17). Catalysed by 3-hydroxyacyl-CoA dehydrogenase / enoyl-CoA hydratase / 3-hydroxybutyryl-CoA epimerase: fadJ.
  3-Methylcrotonyl-CoA <=> 3-Hydroxyisovaleryl-CoA. 3-Hydroxyisovaleryl-CoA <=> 3-Methylcrotonyl-CoA + H2O (R04137, EC 4.2.1.17). Catalysed by 3-hydroxyacyl-CoA dehydrogenase / enoyl-CoA hydratase / 3-hydroxybutyryl-CoA epimerase: fadJ.
  L-Valine <=> 3-Methyl-2-oxobutanoic acid. L-Valine + 2-Oxoglutarate <=> 3-Methyl-2-oxobutanoic acid + L-Glutamate (R01214, EC 2.6.1.42). Catalysed by branched-chain amino acid aminotransferase: HC231_01195.
  2-Methyl-3-oxopropanoate => Propanoyl-CoA. 2-Methyl-3-oxopropanoate + CoA + NAD+ <=> Propanoyl-CoA + CO2 + NADH + H+ (R00922, EC 1.2.1.27). Catalysed by malonate-semialdehyde dehydrogenase (acetylating) / methylmalonate-semialdehyde dehydrogenase: HC231_07630, HC231_14685.
  L-Isoleucine <=> (S)-3-Methyl-2-oxopentanoic acid. L-Isoleucine + 2-Oxoglutarate <=> (S)-3-Methyl-2-oxopentanoic acid + L-Glutamate (R02199, EC 2.6.1.42). Catalysed by branched-chain amino acid aminotransferase: HC231_01195.
  L-3-Aminoisobutanoate <=> (S)-Methylmalonate semialdehyde. L-Alanine + (S)-Methylmalonate semialdehyde <=> Pyruvate + L-3-Aminoisobutanoate (R04187, EC 2.6.1.18). Catalysed by beta-alanine--pyruvate transaminase: HC231_07900.

Compounds on the reference map, across all species:
Acetyl-CoA; Thiamin diphosphate; Succinyl-CoA; Propanoyl-CoA; L-Leucine; 3-Methyl-2-oxobutanoic acid; Acetoacetate; L-Valine; 4-Methyl-2-oxopentanoate; Acetoacetyl-CoA; 2-Methyl-3-oxopropanoate; (S)-3-Hydroxy-3-methylglutaryl-CoA; L-Isoleucine; 2-Methylpropanoyl-CoA; (S)-3-Methyl-2-oxopentanoic acid; (S)-Methylmalonyl-CoA; (R)-3-Amino-2-methylpropanoate; (R)-Methylmalonyl-CoA; Methylmalonate; 3-Methylbutanoyl-CoA; 3-Methylcrotonyl-CoA; 3-Methylglutaconyl-CoA; L-3-Aminoisobutanoate; 2-Methylacetoacetyl-CoA; 2-Methylbut-2-enoyl-CoA; 2-Methylprop-2-enoyl-CoA; (2S,3S)-3-Hydroxy-2-methylbutanoyl-CoA; Branched chain fatty acid; 3-Hydroxyisovaleryl-CoA; (S)-3-Hydroxyisobutyryl-CoA; (S)-3-Hydroxyisobutyrate; (S)-Methylmalonate semialdehyde; Enzyme N6-(lipoyl)lysine; Enzyme N6-(dihydrolipoyl)lysine; 3-Methyl-1-hydroxybutyl-ThPP; [Dihydrolipoyllysine-residue (2-methylpropanoyl)transferase] S-(3-methylbutanoyl)dihydrolipoyllysine; 2-Methyl-1-hydroxypropyl-ThPP; [Dihydrolipoyllysine-residue (2-methylpropanoyl)transferase] S-(2-methylpropanoyl)dihydrolipoyllysine; 2-Methyl-1-hydroxybutyl-ThPP; [Dihydrolipoyllysine-residue (2-methylpropanoyl)transferase] S-(2-methylbutanoyl)dihydrolipoyllysine; (S)-2-Methylbutanoyl-CoA; 3-Hydroxyisovalerate

This pathway is Valine, leucine and isoleucine degradation - Brenneria izadpanahii.
KEGG pathway biz00280
Class: Metabolism > Amino acid metabolism

Related pathways:
  Citrate cycle (TCA cycle); Pyrimidine metabolism; Valine, leucine and isoleucine biosynthesis; Propanoate metabolism; Terpenoid backbone biosynthesis
